# Chromatin organisation > histone modifications > histone acetylation > CBP/p300 histone acetyltransferase

Organism: Arabidopsis thaliana
Source: MapMan bin assignment (Mercator4 X4, Ensembl Plants 39)

Genes assigned to this bin (5):
- HAC5 (histone acetyltransferase of the CBP family 5)
- HAC1 (histone acetyltransferase of the CBP family 1)
- HAC4 (histone acetyltransferase of the CBP family 4)
- HAC12 (histone acetyltransferase of the CBP family 12)
- HAC2 (histone acetyltransferase of the CBP family 2)

Identifier: 12.3.1.1
Parent bin: Chromatin organisation > histone modifications > histone acetylation
